# Arginine biosynthesis - Agrobacterium cucumeris
KEGG pathway acuc00220
Organism: Agrobacterium cucumeris (Prokaryotes > Bacteria > Alphaproteobacteria > Agrobacterium)
Genes are placed on KEGG's reference pathway by orthology. The organism may not use every step.
Class: Metabolism > Amino acid metabolism

Ornithine biosynthesis, glutamate => ornithine (module M00028, complete in this genome):
1) L-Glutamate => N-Acetyl-L-glutamate. Acetyl-CoA + L-Glutamate <=> CoA + N-Acetyl-L-glutamate (R00259, EC 2.3.1.1). Catalysed by glutamate N-acetyltransferase / amino-acid N-acetyltransferase: argJ (KZ699_17715).
2) N-Acetyl-L-glutamate => N-Acetyl-L-glutamate 5-phosphate. ATP + N-Acetyl-L-glutamate <=> ADP + N-Acetyl-L-glutamate 5-phosphate (R02649, EC 2.7.2.8). Catalysed by acetylglutamate kinase: argB (KZ699_00280).
3) N-Acetyl-L-glutamate 5-phosphate => N-Acetyl-L-glutamate 5-semialdehyde. N-Acetyl-L-glutamate 5-semialdehyde + Orthophosphate + NADP+ <=> N-Acetyl-L-glutamate 5-phosphate + NADPH + H+ (R03443, EC 1.2.1.38). Catalysed by N-acetyl-gamma-glutamyl-phosphate reductase: argC (KZ699_04825).
4) N-Acetyl-L-glutamate 5-semialdehyde => N-Acetylornithine. N-Acetylornithine + 2-Oxoglutarate <=> N-Acetyl-L-glutamate 5-semialdehyde + L-Glutamate (R02283, EC 2.6.1.11). Catalysed by acetylornithine/N-succinyldiaminopimelate aminotransferase: KZ699_00500.
5) N-Acetylornithine => L-Ornithine. N-Acetylornithine + H2O <=> Acetate + L-Ornithine (R00669, EC 3.5.1.16). Catalysed by acetylornithine deacetylase: argE (KZ699_16870). Alternatively: N-Acetylornithine + L-Glutamate <=> L-Ornithine + N-Acetyl-L-glutamate (R02282, EC 2.3.1.35). Catalysed by glutamate N-acetyltransferase / amino-acid N-acetyltransferase: argJ.

Arginine biosynthesis, ornithine => arginine (module M00844, complete in this genome):
1) Carbamoyl phosphate + L-Ornithine => L-Citrulline. Carbamoyl phosphate + L-Ornithine <=> Orthophosphate + L-Citrulline (R01398, EC 2.1.3.3). Catalysed by ornithine carbamoyltransferase: argF (KZ699_00505).
2) L-Citrulline + L-Aspartate => N-(L-Arginino)succinate. ATP + L-Citrulline + L-Aspartate <=> AMP + Diphosphate + N-(L-Arginino)succinate (R01954, EC 6.3.4.5). Catalysed by argininosuccinate synthase: KZ699_11950.
3) N-(L-Arginino)succinate => L-Arginine + Fumarate. N-(L-Arginino)succinate <=> Fumarate + L-Arginine (R01086, EC 4.3.2.1). Catalysed by argininosuccinate lyase: argH (KZ699_18060), argH (KZ699_23235).

Ornithine-ammonia cycle (module M00978, partly present):
1) Ammonia => L-Glutamine. ATP + L-Glutamate + Ammonia <=> ADP + Orthophosphate + L-Glutamine (R00253, EC 6.3.1.2). Catalysed by glutamine synthetase: KZ699_01535, glnA (KZ699_07265), KZ699_09170, KZ699_10505, KZ699_13695, glnT (KZ699_18970).
2) L-Glutamine => Carbamoyl phosphate. 2 ATP + L-Glutamine + HCO3- + H2O <=> 2 ADP + Orthophosphate + L-Glutamate + Carbamoyl phosphate (R00575, EC 6.3.5.5). Catalysed by carbamoyl-phosphate synthase large subunit: carB (KZ699_09350); carbamoyl-phosphate synthase small subunit: carA (KZ699_09315).
3) Carbamoyl phosphate => L-Citrulline. Reaction R01398 (argF), as in step 1 of module M00844.
4) L-Citrulline => N-(L-Arginino)succinate. Reaction R01954 (KZ699_11950), as in step 2 of module M00844.
5) N-(L-Arginino)succinate => L-Arginine. Reaction R01086 (argH), as in step 3 of module M00844.
6) L-Arginine => CO2 + Ammonia. Reaction R13308. No gene is listed for this step.

Further reactions:
* N-Acetyl-L-citrulline => L-Citrulline. N-Acetyl-L-citrulline + H2O <=> Acetate + L-Citrulline (R09107, EC 3.5.1.16). Catalysed by acetylornithine deacetylase: argE.
* L-Arginine => L-Ornithine + Urea. L-Arginine + H2O <=> L-Ornithine + Urea (R00551, EC 3.5.3.1). Catalysed by arginase: rocF (KZ699_20385).
* L-Glutamate <=> Ammonia. L-Glutamate + NAD+ + H2O <=> 2-Oxoglutarate + Ammonia + NADH + H+ (R00243, EC 1.4.1.2, 1.4.1.3). Catalysed by glutamate dehydrogenase (NAD(P)+): KZ699_25045; glutamate dehydrogenase: KZ699_12425.
* L-Glutamate <=> Ammonia. L-Glutamate + NADP+ + H2O <=> 2-Oxoglutarate + Ammonia + NADPH + H+ (R00248, EC 1.4.1.3). Catalysed by glutamate dehydrogenase (NAD(P)+): KZ699_25045.
* L-Glutamine => Ammonia. L-Glutamine + H2O <=> L-Glutamate + Ammonia (R00256, EC 3.5.1.2, 6.3.5.5). Catalysed by glutaminase: KZ699_07860; carbamoyl-phosphate synthase large subunit: carB; carbamoyl-phosphate synthase small subunit: carA; phosphoribosylformylglycinamidine synthase subunit PurQ / glutaminase: purQ (KZ699_07795).
* Urea => Ammonia + HCO3-. Urea + 2 H2O <=> HCO3- + 2 Ammonia (R13420, EC 3.5.1.5). Catalysed by urease subunit alpha: ureC (KZ699_10425), ureC (KZ699_21270); urease subunit beta: KZ699_10445, KZ699_21275; urease subunit gamma: KZ699_10455, ureA (KZ699_21280).
* 2-Oxoglutarate => L-Glutamate. L-Aspartate + 2-Oxoglutarate <=> Oxaloacetate + L-Glutamate (R00355, EC 2.6.1.1). Catalysed by aspartate aminotransferase: KZ699_09435, KZ699_19410.

Modules complete in this genome:
* Ornithine biosynthesis, glutamate => ornithine (M00028)
* Arginine biosynthesis, ornithine => arginine (M00844)
